# Protein biosynthesis > aminoacyl-tRNA synthetase activities > glycine-tRNA ligase

Organism: Utricularia gibba
Source: MapMan bin assignment (PLAZA 5.0)

Genes assigned to this bin (2):
- unitig_736.g22830
- unitig_899.g14822

Identifier: 17.2.9
Parent bin: Protein biosynthesis > aminoacyl-tRNA synthetase activities
